Target: AKTIP
Organism: Homo sapiens
Evidence: text mining, prediction, high-throughput screens or automatic expansion of pathway diagrams; not curated as such by hand
Identifier: Q9H8T0
Protein name: AKT-interacting protein

Text-mined or predicted regulation:
1. Transcription factors without a cited paper, each regulates transcription of AKTIP: CEBPA, CTCF, E2F4, EGR1, ESR1, ETS1, FOS, FOXA1, FOXP1, GATA2, HNF4A, RUNX1 [PAZAR, DoRothEA confidence D]; CEBPB, NFYB, PBX3 [ENCODE-proximal]; CEBPZ, IRF3, ZNF766 [ReMap, DoRothEA confidence D]